# Chloroalkane and chloroalkene degradation - Streptomyces bathyalis
KEGG pathway sbat00625
Organism: Streptomyces bathyalis (Prokaryotes > Bacteria > Actinomycetota > Streptomyces)
Genes are placed on KEGG's reference pathway by orthology. The organism may not use every step.
Class: Metabolism > Xenobiotics biodegradation and metabolism

[Reactions]
- Formaldehyde => Formate. Formaldehyde + NAD+ + H2O <=> Formate + NADH + H+ (R00604, EC 1.2.1.46). Catalysed by glutathione-independent formaldehyde dehydrogenase: fdhA (G4Z16_14600).
- 1,2-Dichloroethane => 2-Chloroethanol. 1,2-Dichloroethane + H2O <=> 2-Chloroethanol + Hydrochloric acid (R05284, EC 3.8.1.5). Catalysed by haloalkane dehalogenase: G4Z16_04590.
- Chloroacetaldehyde => Chloroacetic acid. Chloroacetaldehyde + NAD+ + H2O <=> Chloroacetic acid + NADH + H+ (R05286, EC 1.2.1.3). Catalysed by aldehyde dehydrogenase (NAD+): G4Z16_01515, G4Z16_11195, G4Z16_13570, G4Z16_27930.
- Chloroacetic acid => Glycolate. Chloroacetic acid + H2O <=> Glycolate + Hydrochloric acid (R05287, EC 3.8.1.2, 3.8.1.3). Catalysed by 2-haloacid dehalogenase: G4Z16_02875, G4Z16_18380; haloacetate dehalogenase: G4Z16_31290.
- trans-1,3-Dichloropropene => trans-3-Chloro-2-propene-1-ol. trans-1,3-Dichloropropene + H2O <=> trans-3-Chloro-2-propene-1-ol + Hydrochloric acid (R05367, EC 3.8.1.5). Catalysed by haloalkane dehalogenase: G4Z16_04590.
- trans-3-Chloro-2-propene-1-ol => trans-3-Chloroallyl aldehyde. trans-3-Chloro-2-propene-1-ol + NAD+ <=> trans-3-Chloroallyl aldehyde + NADH + H+ (R05233, EC 1.1.1.1). Catalysed by S-(hydroxymethyl)glutathione dehydrogenase / alcohol dehydrogenase: G4Z16_27935; alcohol dehydrogenase, propanol-preferring: G4Z16_24085.
- trans-3-Chloroallyl aldehyde => trans-3-Chloroacrylic acid. trans-3-Chloroallyl aldehyde + H2O <=> trans-3-Chloroacrylic acid + 2 H+ (R05237, EC 1.2.1.3). Catalysed by aldehyde dehydrogenase (NAD+): G4Z16_01515, G4Z16_11195, G4Z16_13570, G4Z16_27930.
- cis-1,3-Dichloropropene => cis-3-Chloro-2-propene-1-ol. cis-1,3-Dichloropropene + H2O <=> cis-3-Chloro-2-propene-1-ol + Hydrochloric acid (R05368, EC 3.8.1.5). Catalysed by haloalkane dehalogenase: G4Z16_04590.
- cis-3-Chloro-2-propene-1-ol => cis-3-Chloroallyl aldehyde. cis-3-Chloro-2-propene-1-ol + NAD+ <=> cis-3-Chloroallyl aldehyde + NADH + H+ (R05234, EC 1.1.1.1). Catalysed by S-(hydroxymethyl)glutathione dehydrogenase / alcohol dehydrogenase: G4Z16_27935; alcohol dehydrogenase, propanol-preferring: G4Z16_24085.
- cis-3-Chloroallyl aldehyde => cis-3-Chloroacrylic acid. cis-3-Chloroallyl aldehyde + H2O <=> cis-3-Chloroacrylic acid + 2 H+ (R05238, EC 1.2.1.3). Catalysed by aldehyde dehydrogenase (NAD+): G4Z16_01515, G4Z16_11195, G4Z16_13570, G4Z16_27930.
